A KEGG organism pathway
Organism: Gluconobacter oxydans H24 (Prokaryotes > Bacteria > Alphaproteobacteria > Gluconobacter)
Derived from the reference map by orthology, which does not show that the pathway is active here.

## Genes
* B932_2315: NAD-dependent DNA ligase [K01972; EC 6.5.1.2]
* B932_2446: DnaE [K02337; EC 2.7.7.7]
* B932_2531: DNA polymerase III subunit beta [K02338; EC 2.7.7.7]
* B932_2095: DNA polymerase III subunit chi [K02339; EC 2.7.7.7]
* B932_1971: DNA polymerase III subunit delta [K02340; EC 2.7.7.7]
* B932_2512: DNA polymerase III subunit delta' DnaC [K02341; EC 2.7.7.7]
* B932_0019: DNA polymerase III subunit epsilon [K02342; EC 2.7.7.7]
* B932_3125: DNA polymerase III subunit epsilon [K02342; EC 2.7.7.7]
* B932_0644: DNA polymerase III subunits gamma and tau [K02343; EC 2.7.7.7]
* B932_1275: single-strand DNA binding protein [K03111]
* B932_3629: single-strand DNA binding protein [K03111]
* B932_0116: DNA mismatch repair protein MutS [K03555]
* B932_1799: DNA mismatch repair protein MutS [K03555]
* B932_0878: DNA mismatch repair protein MutL [K03572]
* B932_0195: exodeoxyribonuclease VII large subunit [K03601; EC 3.1.11.6]
* B932_1586: exodeoxyribonuclease VII large subunit [K03601; EC 3.1.11.6]
* B932_2144: exodeoxyribonuclease VII small subunit [K03602; EC 3.1.11.6]
* B932_2582: DNA helicase II [K03657; EC 5.6.2.4]
* B932_3634: hypothetical protein [K03657; EC 5.6.2.4]
* B932_0523: single-stranded-DNA-specific exonuclease RecJ [K07462; EC 3.1.-.-]

Name of this pathway: Mismatch repair - Gluconobacter oxydans H24
KEGG pathway goh03430
Class: Genetic Information Processing > Replication and repair
